# Arginine biosynthesis - Blochmannia endosymbiont of Colobopsis nipponica
KEGG pathway bec00220
Organism: Blochmannia endosymbiont of Colobopsis nipponica (Prokaryotes > Bacteria > Enterobacteria > Blochmanniella)
Derived from the reference map by orthology, which does not show that the pathway is active here.
Class: Metabolism > Amino acid metabolism

## Reactions
* L-Glutamine => Carbamoyl phosphate. 2 ATP + L-Glutamine + HCO3- + H2O <=> 2 ADP + Orthophosphate + L-Glutamate + Carbamoyl phosphate (R00575, EC 6.3.5.5). Catalysed by carbamoyl-phosphate synthase large subunit: carB (GN160_01595); carbamoyl-phosphate synthase small subunit: carA (GN160_01600).
* Carbamoyl phosphate => L-Citrulline. Carbamoyl phosphate + L-Ornithine <=> Orthophosphate + L-Citrulline (R01398, EC 2.1.3.3). Catalysed by ornithine carbamoyltransferase: argF (GN160_02060).
* L-Glutamine => Ammonia. L-Glutamine + H2O <=> L-Glutamate + Ammonia (R00256, EC 6.3.5.5). Catalysed by carbamoyl-phosphate synthase large subunit: carB; carbamoyl-phosphate synthase small subunit: carA.
* Urea => Ammonia + HCO3-. Urea + 2 H2O <=> HCO3- + 2 Ammonia (R13420, EC 3.5.1.5). Catalysed by urease subunit alpha: ureC (GN160_02905); urease subunit beta: GN160_02900; urease subunit gamma: GN160_02895.
* 2-Oxoglutarate => L-Glutamate. L-Aspartate + 2-Oxoglutarate <=> Oxaloacetate + L-Glutamate (R00355, EC 2.6.1.1). Catalysed by aspartate aminotransferase: GN160_00135.
